A KEGG organism pathway
Organism: Microbacterium terricola (Prokaryotes > Bacteria > Actinomycetota > Microbacterium)
Genes are placed on KEGG's reference pathway by orthology. The organism may not use every step.
Only part of this genome's gene assignments is listed here.

## Genes
ligA (OAU46_07200): NAD-dependent DNA ligase LigA [K01972; EC 6.5.1.2]
polA (OAU46_08560): DNA polymerase I [K02335; EC 2.7.7.7]
OAU46_06275: ATP-dependent helicase [K03657; EC 5.6.2.4]
OAU46_11985: UvrD-helicase domain-containing protein [K03657; EC 5.6.2.4]
uvrA (OAU46_09025): excinuclease ABC subunit A [K03701]
uvrB (OAU46_09055): excinuclease ABC subunit B [K03702]
uvrC (OAU46_09020): excinuclease ABC subunit C [K03703]
mfd (OAU46_05695): transcription-repair coupling factor [K03723; EC 5.6.2.4]
OAU46_04705: DEAD\/DEAH box helicase [K10843; EC 5.6.2.4]

The pathway described above: Nucleotide excision repair - Microbacterium terricola
KEGG pathway mtec03420
Class: Genetic Information Processing > Replication and repair
